Organism: Lolium perenne
Source: MapMan bin assignment (PLAZA 5.0)

Genes assigned to this bin (1):
- V3.Lp_chr7_0.1G434

MapMan bin: Solute transport > carrier-mediated transport > TOC superfamily > transport protein (NiCoT)
Identifier: 24.2.6.3
Parent bin: Solute transport > carrier-mediated transport > TOC superfamily
